Carnitine biosynthesis in Atlantisia rogersi

Class: Amine and polyamine biosynthesis. Proteins placed by automatic annotation (unreviewed entries).

Member: trimethyllysine dioxygenase (EC 1.14.11.8). Genes: Tmlhe (ATLROG_R07785, A0A7L3WXV2)
  N(6),N(6),N(6)-trimethyl-L-lysine + 2-oxoglutarate + O2 = (3S)-3-hydroxy-N(6),N(6),N(6)-trimethyl-L-lysine + succinate + CO2 [RHEA:14181]
